Organism: Pseudoxanthomonas broegbernensis. Proteins placed by automatic annotation (unreviewed entries).

Sub-pathway: 1-deoxy-D-xylulose 5-phosphate from D-glyceraldehyde 3-phosphate and pyruvate
Step 1 of 1: 1-deoxy-D-xylulose-5-phosphate synthase (EC 2.2.1.7). Genes: dxs (B1992_01730, A0A7V8K8I9)
  D-glyceraldehyde 3-phosphate + pyruvate + H(+) = 1-deoxy-D-xylulose 5-phosphate + CO2 [RHEA:12605]

Pathway: 1-deoxy-D-xylulose 5-phosphate biosynthesis (metabolic intermediate biosynthesis) in Pseudoxanthomonas broegbernensis.
